A KEGG organism pathway
Organism: Halomonas litopenaei (Prokaryotes > Bacteria > other Gammaproteobacteria > Halomonas)
Projected from a reference pathway through KEGG orthologs, so not all of it need apply to this organism.
Only part of this genome's gene assignments is listed here.

Reaction sequence 1
(1) L-Glutamate => gamma-L-Glutamyl-L-cysteine. ATP + L-Glutamate + L-Cysteine <=> ADP + Orthophosphate + gamma-L-Glutamyl-L-cysteine (R00894, EC 6.3.2.2). Catalysed by glutamate---cysteine ligase: gshA (ACS8MR_04455).
(2) gamma-L-Glutamyl-L-cysteine => Glutathione. ATP + gamma-L-Glutamyl-L-cysteine + Glycine <=> ADP + Orthophosphate + Glutathione (R00497, EC 6.3.2.3). Catalysed by glutathione synthase: gshB (ACS8MR_00420).

Further reactions
- NADPH + Glutathione disulfide => NADP+ + Glutathione. 2 Glutathione + NADP+ <=> Glutathione disulfide + NADPH + H+ (R00115, EC 1.8.1.7). Catalysed by glutathione reductase (NADPH): gorA (ACS8MR_10175).
- Glutathione => Cys-Gly + L-Glutamate. Glutathione + H2O <=> Cys-Gly + L-Glutamate (R00494, EC 3.4.19.13). Catalysed by gamma-glutamyltranspeptidase / glutathione hydrolase: ggt (ACS8MR_05990).
- Cys-Gly => Glycine + L-Cysteine. Cys-Gly + H2O <=> L-Cysteine + Glycine (R00899, EC 3.4.11.2). Catalysed by aminopeptidase N: pepN (ACS8MR_14920).
- Glutathione + L-Amino acid => (5-L-Glutamyl)-L-amino acid + Cys-Gly. Glutathione + L-Amino acid <=> Cys-Gly + (5-L-Glutamyl)-L-amino acid (R01262, EC 2.3.2.2). Catalysed by gamma-glutamyltranspeptidase / glutathione hydrolase: ggt.
- R-S-Glutathione => R-S-Cysteinylglycine + L-Glutamate. R-S-Glutathione + H2O <=> R-S-Cysteinylglycine + L-Glutamate (R03916, EC 2.3.2.2). Catalysed by gamma-glutamyltranspeptidase / glutathione hydrolase: ggt.
- R-S-Cysteinylglycine => S-Substituted L-cysteine + Glycine. R-S-Cysteinylglycine + H2O <=> S-Substituted L-cysteine + Glycine (R04951, EC 3.4.11.2). Catalysed by aminopeptidase N: pepN.
- NADP+ => NADPH. Isocitrate + NADP+ <=> 2-Oxoglutarate + CO2 + NADPH + H+ (R00267, EC 1.1.1.42). Catalysed by isocitrate dehydrogenase: icd (ACS8MR_14235).
- NADP+ => NADPH. beta-D-Glucose 6-phosphate + NADP+ <=> D-Glucono-1,5-lactone 6-phosphate + NADPH + H+ (R02736, EC 1.1.1.363, 1.1.1.49). Catalysed by glucose-6-phosphate 1-dehydrogenase: zwf (ACS8MR_04130).

Name of this pathway: Glutathione metabolism - Halomonas litopenaei
KEGG pathway hlb00480
Class: Metabolism > Metabolism of other amino acids

Modules complete in this genome
- Glutathione biosynthesis, glutamate => glutathione (M00118)
